Pathway: Alanine, aspartate and glutamate metabolism - Intrasporangium calvum
KEGG pathway ica00250
Organism: Intrasporangium calvum (Prokaryotes > Bacteria > Actinomycetota > Intrasporangium)
Derived from the reference map by orthology, which does not show that the pathway is active here.
Only part of this genome's gene assignments is listed here.
Class: Metabolism > Amino acid metabolism

GABA (gamma-Aminobutyrate) shunt (module M00027, partly present):
(1) L-Glutamate => 4-Aminobutanoate. Reaction R00261.
(2) 4-Aminobutanoate <=> Succinate semialdehyde. 4-Aminobutanoate + 2-Oxoglutarate <=> Succinate semialdehyde + L-Glutamate (R01648, EC 2.6.1.19). Catalysed by 4-aminobutyrate aminotransferase / (S)-3-amino-2-methylpropionate transaminase / 5-aminovalerate transaminase: Intca_2870.
(3) Succinate semialdehyde => Succinate. Succinate semialdehyde + NAD+ + H2O <=> Succinate + NADH + H+ (R00713, EC 1.2.1.16). Catalysed by succinate-semialdehyde dehydrogenase / glutarate-semialdehyde dehydrogenase: Intca_2248. Alternatively: Succinate semialdehyde + NADP+ + H2O <=> Succinate + NADPH + H+ (R00714, EC 1.2.1.16, 1.2.1.79). Catalysed by succinate-semialdehyde dehydrogenase / glutarate-semialdehyde dehydrogenase: Intca_2248.

Further reactions:
L-Glutamate <=> Ammonia + 2-Oxoglutarate. L-Glutamate + NAD+ + H2O <=> 2-Oxoglutarate + Ammonia + NADH + H+ (R00243, EC 1.4.1.2). Catalysed by glutamate dehydrogenase: Intca_2483.
L-Glutamate <=> Ammonia + 2-Oxoglutarate. L-Glutamate + NADP+ + H2O <=> 2-Oxoglutarate + Ammonia + NADPH + H+ (R00248, EC 1.4.1.13, 1.4.1.4). Catalysed by glutamate dehydrogenase (NADP+): Intca_2733; glutamate synthase (NADPH) large chain: Intca_1644; glutamate synthase (NADPH) small chain: Intca_1645.
L-Glutamine + 2-Oxoglutarate => L-Glutamate. 2 L-Glutamate + NADP+ <=> L-Glutamine + 2-Oxoglutarate + NADPH + H+ (R00114, EC 1.4.1.13). Catalysed by glutamate synthase (NADPH) large chain: Intca_1644; glutamate synthase (NADPH) small chain: Intca_1645.
L-Glutamate => L-Glutamine. ATP + L-Glutamate + Ammonia <=> ADP + Orthophosphate + L-Glutamine (R00253, EC 6.3.1.2). Catalysed by glutamine synthetase: Intca_2028, Intca_2032, Intca_2351.
L-Glutamine => Ammonia + L-Glutamate. L-Glutamine + H2O <=> L-Glutamate + Ammonia (R00256, EC 6.3.5.5). Catalysed by carbamoyl-phosphate synthase large subunit: Intca_1604; carbamoyl-phosphate synthase small subunit: Intca_1603.
L-Glutamine => Carbamoyl phosphate. 2 ATP + L-Glutamine + HCO3- + H2O <=> 2 ADP + Orthophosphate + L-Glutamate + Carbamoyl phosphate (R00575, EC 6.3.5.5). Catalysed by carbamoyl-phosphate synthase large subunit: Intca_1604; carbamoyl-phosphate synthase small subunit: Intca_1603.
L-Glutamine => D-Glucosamine 6-phosphate. L-Glutamine + D-Fructose 6-phosphate <=> L-Glutamate + D-Glucosamine 6-phosphate (R00768, EC 2.6.1.16). Catalysed by glutamine---fructose-6-phosphate transaminase (isomerizing): Intca_0944, Intca_1001.
L-Glutamine => 5-Phosphoribosylamine. 5-Phosphoribosylamine + Diphosphate + L-Glutamate <=> L-Glutamine + 5-Phospho-alpha-D-ribose 1-diphosphate + H2O (R01072, EC 2.4.2.14). Catalysed by amidophosphoribosyltransferase: Intca_3226.
(S)-1-Pyrroline-5-carboxylate <=> L-Glutamate. (S)-1-Pyrroline-5-carboxylate + NAD+ + 2 H2O <=> L-Glutamate + NADH + H+ (R00707, EC 1.2.1.88). Catalysed by 1-pyrroline-5-carboxylate dehydrogenase: Intca_1156, Intca_2486.
(S)-1-Pyrroline-5-carboxylate <=> L-Glutamate. (S)-1-Pyrroline-5-carboxylate + NADP+ + 2 H2O <=> L-Glutamate + NADPH + H+ (R00708, EC 1.2.1.88). Catalysed by 1-pyrroline-5-carboxylate dehydrogenase: Intca_1156, Intca_2486.
L-Alanine <=> Pyruvate. L-Alanine + 2-Oxoglutarate <=> Pyruvate + L-Glutamate (R00258, EC 2.6.1.2). Catalysed by alanine-synthesizing transaminase: Intca_3322.
Pyruvate => L-Alanine. L-Alanine + NAD+ + H2O <=> Pyruvate + Ammonia + NADH + H+ (R00396, EC 1.4.1.1). Catalysed by alanine dehydrogenase: Intca_1842.
L-Aspartate => Oxaloacetate. L-Aspartate + H2O + Oxygen <=> Oxaloacetate + Ammonia + Hydrogen peroxide (R00357, EC 1.4.3.16). Catalysed by L-aspartate oxidase: Intca_0614.
L-Aspartate <=> L-Asparagine. ATP + L-Aspartate + L-Glutamine + H2O <=> AMP + Diphosphate + L-Asparagine + L-Glutamate (R00578, EC 6.3.5.4). Catalysed by asparagine synthase (glutamine-hydrolysing): Intca_1036.
L-Aspartate => N6-(1,2-Dicarboxyethyl)-AMP. GTP + IMP + L-Aspartate <=> GDP + Orthophosphate + N6-(1,2-Dicarboxyethyl)-AMP (R01135, EC 6.3.4.4). Catalysed by adenylosuccinate synthase: Intca_3247.
N6-(1,2-Dicarboxyethyl)-AMP => Fumarate. N6-(1,2-Dicarboxyethyl)-AMP <=> Fumarate + AMP (R01083, EC 4.3.2.2). Catalysed by adenylosuccinate lyase: Intca_0210.
L-Aspartate => N-Carbamoyl-L-aspartate. Carbamoyl phosphate + L-Aspartate <=> Orthophosphate + N-Carbamoyl-L-aspartate (R01397, EC 2.1.3.2). Catalysed by aspartate carbamoyltransferase catalytic subunit: Intca_1601.
L-Aspartate => N-(L-Arginino)succinate. ATP + L-Citrulline + L-Aspartate <=> AMP + Diphosphate + N-(L-Arginino)succinate (R01954, EC 6.3.4.5). Catalysed by argininosuccinate synthase: Intca_2060.
N-(L-Arginino)succinate => Fumarate. N-(L-Arginino)succinate <=> Fumarate + L-Arginine (R01086, EC 4.3.2.1). Catalysed by argininosuccinate lyase: Intca_1559.
